Tetrahydrofolate biosynthesis in Anaerobacillus isosaccharinicus

Class: Cofactor biosynthesis. Proteins placed by automatic annotation (unreviewed entries).

Sub-pathway: 2-amino-4-hydroxy-6-hydroxymethyl-7,8-dihydropteridine diphosphate from 7,8-dihydroneopterin triphosphate
Step 3 of 4: dihydroneopterin aldolase (EC 4.1.2.25). Genes: folB (AWH56_007710, A0A7S7RE02)
  7,8-dihydroneopterin = 6-hydroxymethyl-7,8-dihydropterin + glycolaldehyde [RHEA:10540]
Step 4 of 4: 2-amino-4-hydroxy-6-hydroxymethyldihydropteridine diphosphokinase (EC 2.7.6.3). Genes: folK (AWH56_007715, A0A7S7RCX3)
  6-hydroxymethyl-7,8-dihydropterin + ATP = (7,8-dihydropterin-6-yl)methyl diphosphate + AMP + H(+) [RHEA:11412]

Sub-pathway: 7,8-dihydrofolate from 2-amino-4-hydroxy-6-hydroxymethyl-7,8-dihydropteridine diphosphate and 4-aminobenzoate
Step 1 of 2: dihydropteroate synthase (EC 2.5.1.15). Genes: folP (AWH56_007705, A0A7S7RD11)
  (7,8-dihydropterin-6-yl)methyl diphosphate + 4-aminobenzoate = 7,8-dihydropteroate + diphosphate [RHEA:19949]

Sub-pathway: 5,6,7,8-tetrahydrofolate from 7,8-dihydrofolate
Step 1 of 1: dihydrofolate reductase (EC 1.5.1.3). Genes: folA (AWH56_010855, A0A1S2MDU6)
  (6S)-5,6,7,8-tetrahydrofolate + NADP(+) = 7,8-dihydrofolate + NADPH + H(+) [RHEA:15009]
